Path2Models BMID000000140317: Tyrosine metabolism
Organism: Equus caballus
52 reactions and 35 genes.
The model assigns no subsystems; reactions are grouped by the KEGG pathway of their KEGG reaction, so a group may be only a fragment of its pathway. Arrows are two-way because the pipeline did not curate directions.

reaction | equation | compartment | EC | gene rule | PMID
MNXR55207_i: L-Dopachrome delta7-delta2-isomerase | L-Dopachrome ⇌ 5,6-dihydroxyindole-2-carboxylate | intracellular | 5.3.3.12 | DCT | -
MNXR18525_i: 5,6-Dihydroxyindole-2-carboxylate:oxygen oxidoreductase | 2 H2O + indole-5,6-quinone-2-carboxylate ⇌ 2 H(+) + 5,6-dihydroxyindole-2-carboxylate + dioxygen | intracellular | 1.14.18.- | TYRP1 | -
MNXR120_i: 4-Hydroxyphenylpyruvate:oxygen oxidoreductase (hydroxylating,decarboxylating) | CO(2) + homogentisate ⇌ 3-(4-hydroxyphenyl)pyruvate + dioxygen | intracellular | 1.13.11.27 | HPD | -
MNXR32524_i: L-tyrosine:2-oxoglutarate aminotransferase | 2-oxoglutarate + L-tyrosine zwitterion ⇌ 3-(4-hydroxyphenyl)pyruvate + L-glutamate | intracellular | 2.6.1.1, 2.6.1.5, 2.6.1.57, 2.6.1.9 | TAT or GOT2 or GOT1 or LOC100055246 or LOC100147151 or IL4I1 | -
MNXR15315_i: 3-(4-Hydroxyphenyl)pyruvate keto-enol-isomerase | 3-(4-hydroxyphenyl)pyruvate ⇌ 3-(4-hydroxyphenyl)pyruvate | intracellular | 5.3.2.1 | MIF | -
MNXR14134_i: L-Tyrosine:oxygen oxidoreductase (deaminating) | H(+) + H2O + dioxygen + L-tyrosine zwitterion ⇌ H(+) + NH4(+) + 3-(4-hydroxyphenyl)pyruvate + hydrogen peroxide | intracellular | 1.4.3.2 | LOC100055246 or LOC100147151 or IL4I1 or GOT2 or GOT1 or TAT | -
MNXR18726_i: L-tyrosine:pyruvate aminotransferase | pyruvate + L-tyrosine zwitterion ⇌ 3-(4-hydroxyphenyl)pyruvate + L-alanine zwitterion | intracellular | 2.6.1.58 | GOT2 or LOC100055246 or GOT1 or TAT or LOC100147151 or IL4I1 | -
MNXR55694_i: L-Normetanephrine:oxygen oxidoreductase (deaminating) (copper-containing) | H2O + dioxygen + L-Normetanephrine ⇌ NH4(+) + 3-methoxy-4-hydroxyphenylglycolaldehyde + hydrogen peroxide | intracellular | 1.4.3.4 | MAOA or MAOB | -
MNXR177_i: 3-Methoxy-4-hydroxyphenylglycolaldehyde:NAD+ oxidoreductase | 2 H(+) + NADH(2-) + vanillylmandelate ⇌ 3-methoxy-4-hydroxyphenylglycolaldehyde + H2O + NAD(+) | intracellular | 1.2.1.3, 1.2.1.5 | ALDH3B1 or ALDH1A3 | -
MNXR178_i: 3-Methoxy-4-hydroxyphenylglycolaldehyde:NADP+ oxidoreductase | H(+) + H(+) + vanillylmandelate + NADPH ⇌ 3-methoxy-4-hydroxyphenylglycolaldehyde + H2O + NADP(+) | intracellular | 1.2.1.5 | ALDH3B1 or ALDH1A3 | -
MNXR56292_i: L-Metanephrine:oxygen oxidoreductase (deaminating) (flavin-containing) | H(+) + H2O + dioxygen + Metanephrine ⇌ H(+) + 3-methoxy-4-hydroxyphenylglycolaldehyde + hydrogen peroxide + methylammonium | intracellular | 1.4.3.4 | MAOA or MAOB | -
MNXR54917_i: 4-[(1R)-1-Hydroxy-2-(methylamino)ethyl]-1,2-benzenediol:oxygen oxidoreductase(deaminating)(flavin-containing) | H2O + R-adrenaline + dioxygen ⇌ 3,4-dihydroxymandelaldehyde + hydrogen peroxide + methylammonium | intracellular | 1.4.3.4 | MAOA or MAOB | -
MNXR54918_i: 4-[(1R)-2-Amino-1-hydroxyethyl]-1,2-benzenediol:oxygen oxidoreductase(deaminating)(flavin-containing) | H(+) + H2O + dioxygen + noradrenaline ⇌ H(+) + NH4(+) + 3,4-dihydroxymandelaldehyde + hydrogen peroxide | intracellular | 1.4.3.4 | MAOA or MAOB | -
MNXR117_i: 3,4-Dihydroxymandelaldehyde:NAD+ oxidoreductase | H(+) + H(+) + NADH(2-) + 3,4-dihydroxymandelate ⇌ 3,4-dihydroxymandelaldehyde + H2O + NAD(+) | intracellular | 1.2.1.3, 1.2.1.5 | ALDH3B1 or ALDH1A3 | -
MNXR118_i: 3,4-Dihydroxymandelaldehyde:NADP+ oxidoreductase | H(+) + H(+) + 3,4-dihydroxymandelate + NADPH ⇌ 3,4-dihydroxymandelaldehyde + H2O + NADP(+) | intracellular | 1.2.1.5 | ALDH3B1 or ALDH1A3 | -
MNXR111_i: 3,4-dihydroxyphenylethyleneglycol:NAD+ oxidoreductase | 3,4-dihydroxyphenylethyleneglycol + NAD(+) ⇌ H(+) + NADH(2-) + 3,4-dihydroxymandelaldehyde | intracellular | 1.1.1.1 | ADH1S or ADH1E | -
MNXR4909_i: Succinate-semialdehyde:NAD+ oxidoreductase | 2 H(+) + NADH(2-) + succinate(2-) ⇌ 4-oxobutanoate + H2O + NAD(+) | intracellular | 1.2.1.16, 1.2.1.24 | ALDH5A1 | -
MNXR115_i: 3,4-Dihydroxyphenylacetaldehyde:NAD+ oxidoreductase | 2 H(+) + NADH(2-) + (3,4-dihydroxyphenyl)acetate ⇌ 3,4-dihydroxyphenylacetaldehyde + H2O + NAD(+) | intracellular | 1.2.1.29, 1.2.1.3, 1.2.1.5 | ALDH3B1 or ALDH1A3 | -
MNXR116_i: 3,4-Dihydroxyphenylacetaldehyde:NADP+ oxidoreductase | H(+) + H(+) + NADPH + (3,4-dihydroxyphenyl)acetate ⇌ 3,4-dihydroxyphenylacetaldehyde + H2O + NADP(+) | intracellular | 1.2.1.5 | ALDH3B1 or ALDH1A3 | -
MNXR222_i: 4-(2-Aminoethyl)-1,2-benzenediol:oxygen oxidoreductase(deaminating)(flavin-containing) | H2O + dopamine + dioxygen ⇌ 3,4-dihydroxyphenylacetaldehyde + NH4(+) + hydrogen peroxide | intracellular | 1.4.3.21, 1.4.3.4, 1.4.3.6, 1.4.9.2 | MAOA or MAOB or LOC100065718 or AOC3 or AOC2 | -
MNXR179_i: 3-Methoxytyramine:oxygen oxidoreductase (deaminating) (copper-containing) | H2O + 3-methoxytyramine + dioxygen ⇌ NH4(+) + hydrogen peroxide + (4-hydroxy-3-methoxyphenyl)acetaldehyde | intracellular | 1.4.3.4 | MAOA or MAOB | -
MNXR54911_i: 3-Methoxy-4-hydroxyphenylacetaldehyde:NAD+ oxidoreductase | H2O + (4-hydroxy-3-methoxyphenyl)acetaldehyde + NAD(+) ⇌ H(+) + H(+) + NADH(2-) + homovanillate | intracellular | 1.2.1.5 | ALDH3B1 or ALDH1A3 | -
MNXR54909_i: S-Adenosyl-L-methionine:catechol O-methyltransferase | H(+) + S-adenosyl-L-homocysteine + homovanillate ⇌ S-adenosyl-L-methionine + (3,4-dihydroxyphenyl)acetate | intracellular | 2.1.1.6 | COMT | -
MNXR55899_i: S-Adenosyl-L-methionine:catechol O-methyltransferase | 2 H(+) + S-adenosyl-L-homocysteine + L-Normetanephrine ⇌ H(+) + S-adenosyl-L-methionine + noradrenaline | intracellular | 2.1.1.6 | COMT | -
MNXR55900_i: S-Adenosyl-L-methionine:catechol O-methyltransferase | 2 H(+) + S-adenosyl-L-homocysteine + Metanephrine ⇌ H(+) + S-adenosyl-L-methionine + R-adrenaline | intracellular | 2.1.1.6 | COMT | -
MNXR55773_i: S-Adenosyl-L-methionine:phenylethanolamine N-methyltransferase | H(+) + S-adenosyl-L-homocysteine + R-adrenaline ⇌ S-adenosyl-L-methionine + noradrenaline | intracellular | 2.1.1.28 | PNMT | -
MNXR15821_i: S-Adenosyl-L-methionine:catechol O-methyltransferase | 2 H(+) + S-adenosyl-L-homocysteine + vanillylmandelate ⇌ H(+) + S-adenosyl-L-methionine + 3,4-dihydroxymandelate | intracellular | 2.1.1.6 | COMT | -
MNXR15817_i: S-Adenosyl-L-methionine:catechol O-methyltransferase | H(+) + S-adenosyl-L-homocysteine + 3-methoxy-4-hydroxyphenylglycol ⇌ S-adenosyl-L-methionine + 3,4-dihydroxyphenylethyleneglycol | intracellular | 2.1.1.6 | COMT | -
MNXR1764_i: S-Adenosyl-L-methionine:catechol O-methyltransferase | H(+) + S-adenosyl-L-homocysteine + 3-methoxytyramine ⇌ S-adenosyl-L-methionine + dopamine | intracellular | 2.1.1.6 | COMT | -
MNXR41372_i: R03943 | H(+) + S-adenosyl-L-homocysteine + Hordenine ⇌ S-adenosyl-L-methionine + N-methyltyraminium | intracellular | 2.1.1.- | METTL6 or HEMK1 | -
MNXR55293_i: 3,4-dihydroxyphenetylamine,ascorbate:oxygen oxidoreductase (beta-hydroxylating) | H(+) + H2O + L-dehydroascorbate + noradrenaline ⇌ ascorbate + dopamine + dioxygen | intracellular | 1.14.17.1 | DBH | -
MNXR159_i: 3,4-Dihydroxy-L-phenylalanine carboxy-lyase | H(+) + L-dopa zwitterion ⇌ CO(2) + dopamine | intracellular | 4.1.1.25, 4.1.1.28 | DDC | -
MNXR5171_i: L-tyrosine carboxy-lyase (tyramine-forming) | H(+) + L-tyrosine zwitterion ⇌ CO(2) + tyramine | intracellular | 4.1.1.25, 4.1.1.28 | DDC | -
MNXR5174_i: Tyramine:oxygen oxidoreductase(deaminating)(flavin-containing) | H2O + dioxygen + tyramine ⇌ NH4(+) + hydrogen peroxide + (4-hydroxyphenyl)acetaldehyde | intracellular | 1.4.3.21, 1.4.3.22, 1.4.3.4, 1.4.3.6, 1.4.9.2 | MAOA or MAOB or LOC100065718 or AOC3 or AOC2 | -
MNXR6964_i: 4-Hydroxyphenylacetaldehyde:NAD+ oxidoreductase | H2O + (4-hydroxyphenyl)acetaldehyde + NAD(+) ⇌ 2 H(+) + NADH(2-) + 4-hydroxyphenylacetate | intracellular | 1.2.1.29, 1.2.1.5, 1.2.1.53 | ALDH3B1 or ALDH1A3 | -
MNXR236_i: 4-Hydroxyphenylacetaldehyde:NADP+ oxidoreductase | H2O + (4-hydroxyphenyl)acetaldehyde + NADP(+) ⇌ H(+) + H(+) + 4-hydroxyphenylacetate + NADPH | intracellular | 1.2.1.5 | ALDH3B1 or ALDH1A3 | -
MNXR15102_i: Gentisate aldehyde:NAD+ oxidoreductase | H2O + 2,5-dihydroxybenzaldehyde + NAD(+) ⇌ H(+) + H(+) + NADH(2-) + 2,5-dihydroxybenzoate | intracellular | 1.2.1.29, 1.2.3.1 | AOX4 or AOX1 or LOC100146423 | -
MNXR15103_i: R02657 | H2O + dioxygen + 2,5-dihydroxybenzaldehyde ⇌ H(+) + hydrogen peroxide + 2,5-dihydroxybenzoate | intracellular | 1.2.3.1 | AOX4 or AOX1 or LOC100146423 | -
MNXR2959_i: Homogentisate:oxygen 1,2-oxidoreductase (decyclizing) | H(+) + 4-maleylacetoacetate ⇌ homogentisate + dioxygen | intracellular | 1.13.11.5 | HGD | -
MNXR59729_i: 5,6-dihydroxyindole:oxygen oxidoreductase | 2 H2O + 2 indole-5,6-quinone ⇌ 2 5,6-dihydroxyindole + dioxygen | intracellular | 1.14.18.1 | TYR | -
MNXR5622_i: L-Tyrosine,L-dopa:oxygen oxidoreductase | L-dopa zwitterion + dioxygen + L-tyrosine zwitterion ⇌ L-dopaquinone zwitterion + H2O + L-dopa zwitterion | intracellular | 1.10.3.1, 1.14.18.1 | TYR | -
MNXR55970_i: 1,2-Benzenediol:oxygen oxidoreductase | dioxygen + 2 L-tyrosine zwitterion ⇌ 2 L-dopa zwitterion | intracellular | 1.10.3.1, 1.14.18.1 | TYR | -
MNXR5581_i: L-Tyrosine,tetrahydrobiopterin:oxygen oxidoreductase (3-hydroxylating) | 5,6,7,8-tetrahydrobiopterin + dioxygen + L-tyrosine zwitterion ⇌ H2O + D-erythro-7,8-dihydrobiopterin + L-dopa zwitterion | intracellular | 1.14.16.2 | TYR | -
MNXR59731_i: 3-Methoxy-4-hydroxyphenylacetaldehyde:NADP+ oxidoreductase | H2O + (4-hydroxy-3-methoxyphenyl)acetaldehyde + NADP(+) ⇌ H(+) + H(+) + homovanillate + NADPH | intracellular | 1.2.1.5 | ALDH3B1 or ALDH1A3 | -
MNXR4910_i: Succinate-semialdehyde:NADP+ oxidoreductase | 2 H(+) + succinate(2-) + NADPH ⇌ 4-oxobutanoate + H2O + NADP(+) | intracellular | 1.2.1.16, 1.2.1.79 | ALDH5A1 | -
MNXR3076_i: R03973 | 2 H(+) + iodide + 3,5-diiodo-L-tyrosinate(1-) ⇌ 3-iodo-L-tyrosine + diiodine | intracellular | 1.11.1.8 | TPO | -
MNXR3077_i: R03953 | H(+) + hydrogen peroxide + 3,5-diiodo-L-tyrosinate(1-) + 3-iodo-L-tyrosine ⇌ 3,3',5-triiodo-L-thyronine + 2-aminoacrylic acid + 2 H2O | intracellular | 1.11.1.8 | TPO | -
MNXR3078_i: R03208 | 2 H(+) + hydrogen peroxide + 2 3,5-diiodo-L-tyrosinate(1-) ⇌ 2-aminoacrylic acid + 2 H2O + thyroxine | intracellular | 1.11.1.8 | TPO | -
MNXR3079_i: R03539 | H(+) + iodide + 3-iodo-L-tyrosine ⇌ L-tyrosine zwitterion + diiodine | intracellular | 1.11.1.7, 1.11.1.8 | TPO | -
MNXR14732_i: 3-fumarylpyruvate fumarylhydrolase | H2O + 3-fumarylpyruvate ⇌ H(+) + pyruvate + fumarate(2-) | intracellular | 3.7.1.-, 3.7.1.20, 3.7.1.5 | FAHD1 | -
MNXR2339_i: 4-fumarylacetoacetate fumarylhydrolase | H2O + 4-fumarylacetoacetate(2-) ⇌ H(+) + acetoacetate + fumarate(2-) | intracellular | 3.7.1.2 | FAH | -
MNXR3379_i: 4-Maleylacetoacetate cis-trans-isomerase | 4-maleylacetoacetate ⇌ 4-fumarylacetoacetate(2-) | intracellular | 5.2.1.2 | GSTZ1 | -

Genes: HPD, TAT, GOT2, GOT1, LOC100055246, LOC100147151, IL4I1, ALDH5A1, DCT, MAOA, MAOB, ALDH3B1, ALDH1A3, COMT, ADH1S, ADH1E, PNMT, DBH, LOC100065718, AOC3, AOC2, DDC, TPO, FAHD1, GSTZ1, HGD, MIF, TYR, AOX4, AOX1, LOC100146423, METTL6, HEMK1, FAH, TYRP1